Biosynthesis of unsaturated fatty acids in Franconibacter helveticus
Subsystem of 357240.5 (emmamglass/ProbioticsAndWomensHealth), a genome-scale metabolic model of Franconibacter helveticus. It holds 3 reactions and 14 genes.
The model file names no subsystems; reactions are grouped by the subsystem or pathway that their identifiers have in BiGG, VMH, KEGG or MetaCyc, so a group may be only a fragment of its pathway.
Identifiers like dwd:DSCW_59070 are KEGG genes, often of other species, which seem to stand in for this genome's matching genes.

1. rxn07573 (rxn07573_c), EC 1.1.1.-
   3-Oxostearoyl-CoA + NADPH + H+ <=> 3-Hydroxystearoyl-CoA + NADP  (cytosol)
   Genes: dwd:DSCW_59070 or ffa:FFWV33_19080 or pmar:B0X71_10655 or nre:BES08_08770 or kpm:KPHS_26350 or pom:MED152_05660 or lpak:GDS87_19780 or hyd:PK28_12365 or gym:GYMC10_6142 or mea:Mex_1p3648 or brw:GOP56_10450 or ccon:AFK62_07820

2. rxn07725 (rxn07725_c), EC 4.2.1.-
   (6Z,9Z,12Z,15Z,18Z,21Z)-3-Hydroxytetracosahexa-6,9,12,15,18,21- enoyl-CoA <=> (2E,6Z,9Z,12Z,15Z,18Z,21Z)-Tetracosahepta-2,6,9,12,15,18,21-enoyl- CoA + H2O  (cytosol)
   Genes: ahn:NCTC12129_01468 or cdm:AFK67_01535

3. rxn07741 (rxn07741_c), EC 4.2.1.-
   (6Z,9Z,12Z,15Z,18Z)-3-Hydroxytetracosapenta-6,9,12,15,18-enoyl-CoA <=> (2E,6Z,9Z,12Z,15Z,18Z)-Tetracosahexa-2,6,9,12,15,18-enoyl-CoA + H2O  (cytosol)
   Genes: ahn:NCTC12129_01468 or cdm:AFK67_01535